Organism: Spirosoma endbachense. Proteins placed by automatic annotation (unreviewed entries).

Sub-pathway: protein N(6)-(lipoyl)lysine from octanoyl-[acyl-carrier-protein]
Step 1 of 2: lipoyl(octanoyl) transferase (EC 2.3.1.181). Genes: lipB (GJR95_28110, A0A6P1VZR8)
  octanoyl-[ACP] + L-lysyl-[protein] = N(6)-octanoyl-L-lysyl-[protein] + holo-[ACP] + H(+) [RHEA:17665]
Step 2 of 2: lipoyl synthase (EC 2.8.1.8). Genes: lipA (GJR95_15860, A0A6P1VUL8)
  [[Fe-S] cluster scaffold protein carrying a second [4Fe-4S](2+) cluster] + N(6)-octanoyl-L-lysyl-[protein] + 2 oxidized [2Fe-2S]-[ferredoxin] + 2 S-adenosyl-L-methionine + 4 H(+) = [[Fe-S] cluster scaffold protein] + N(6)-[(R)-dihydrolipoyl]-L-lysyl-[protein] + 4 Fe(3+) + 2 hydrogen sulfide + 2 5'-deoxyadenosine + 2 L-methionine + 2 reduced [2Fe-2S]-[ferredoxin] [RHEA:16585]

Pathway: protein lipoylation via endogenous pathway (protein modification) in Spirosoma endbachense.
